3,4-dihydroxybenzoate biosynthesis in Aspergillus steynii IBT 23096

Class: Aromatic compound metabolism. Proteins placed by automatic annotation (unreviewed entries).

Sub-pathway: 3,4-dihydroxybenzoate from 3-dehydroquinate
Step 1 of 2: 3-dehydroquinate dehydratase (EC 4.2.1.10). Genes: qutE (P170DRAFT_468515, A0A2I2FSX1)
  3-dehydroquinate = 3-dehydroshikimate + H2O [RHEA:21096]
